# Glycerophospholipid metabolism - Desulfosarcina ovata subsp. sediminis
KEGG pathway dov00564
Organism: Desulfosarcina ovata subsp. sediminis (Prokaryotes > Bacteria > Thermodesulfobacteriota > Desulfosarcina)
The steps and any description are KEGG's general ones. This genome's genes are matched to them by orthology.
Class: Metabolism > Lipid metabolism

Phosphatidylethanolamine (PE) biosynthesis, PA => PS => PE (module M00093, complete in this genome)
1. Phosphatidate => CDP-diacylglycerol. CTP + Phosphatidate <=> Diphosphate + CDP-diacylglycerol (R01799, EC 2.7.7.41). Catalysed by phosphatidate cytidylyltransferase: cdsA (DSCO28_72130).
2. CDP-diacylglycerol => Phosphatidylserine. CDP-diacylglycerol + L-Serine <=> CMP + Phosphatidylserine (R01800, EC 2.7.8.8). Catalysed by CDP-diacylglycerol---serine O-phosphatidyltransferase: DSCO28_33790.
3. Phosphatidylserine => Phosphatidylethanolamine. Phosphatidylserine <=> Phosphatidylethanolamine + CO2 (R02055, EC 4.1.1.65). Catalysed by phosphatidylserine decarboxylase: psd (DSCO28_01520), DSCO28_68100.

Further reactions
- Phosphatidylcholine => 1-Acyl-sn-glycero-3-phosphocholine. Phosphatidylcholine + H2O <=> 1-Acyl-sn-glycero-3-phosphocholine + Fatty acid (R01315, EC 3.1.1.4). Catalysed by phospholipase A1/A2: DSCO28_14900, DSCO28_32560, DSCO28_49310.
- Phosphatidylcholine => 2-Acyl-sn-glycero-3-phosphocholine. Phosphatidylcholine + H2O <=> 2-Acyl-sn-glycero-3-phosphocholine + Fatty acid (R01316, EC 3.1.1.32). Catalysed by phospholipase A1/A2: DSCO28_14900, DSCO28_32560, DSCO28_49310.
- sn-Glycero-3-phosphocholine => sn-Glycerol 3-phosphate + Choline. sn-Glycero-3-phosphocholine + H2O <=> Choline + sn-Glycerol 3-phosphate (R01030, EC 3.1.4.46). Catalysed by glycerophosphoryl diester phosphodiesterase: DSCO28_24150, ugpQ (DSCO28_41330), DSCO28_58780.
- sn-Glycerol 3-phosphate <=> Glycerone phosphate. sn-Glycerol 3-phosphate + NAD+ <=> Glycerone phosphate + NADH + H+ (R00842, EC 1.1.1.94). Catalysed by glycerol-3-phosphate dehydrogenase (NAD(P)+): gpsA (DSCO28_10720).
- 1-Acyl-sn-glycerol 3-phosphate => Phosphatidate. Phosphatidate + CoA <=> 1-Acyl-sn-glycerol 3-phosphate + Acyl-CoA (R02241, EC 2.3.1.51). Catalysed by 1-acyl-sn-glycerol-3-phosphate acyltransferase: DSCO28_27480, DSCO28_69180.
- sn-Glycerol 3-phosphate <=> Glycerone phosphate. sn-Glycerol 3-phosphate + NADP+ <=> Glycerone phosphate + NADPH + H+ (R00844, EC 1.1.1.94). Catalysed by glycerol-3-phosphate dehydrogenase (NAD(P)+): gpsA.
- sn-Glycerol 3-phosphate <=> Glycerone phosphate. sn-Glycerol 3-phosphate + FAD <=> Glycerone phosphate + FADH2 (R00848, EC 1.1.5.3). Catalysed by glycerol-3-phosphate dehydrogenase: glpA (DSCO28_68880).
- sn-Glycerol 3-phosphate => 1-Acyl-sn-glycerol 3-phosphate. sn-Glycerol 3-phosphate + Acyl-CoA <=> 1-Acyl-sn-glycerol 3-phosphate + CoA (R00851, EC 2.3.1.15). Catalysed by glycerol-3-phosphate O-acyltransferase: DSCO28_01100, DSCO28_08740.
- sn-Glycerol 3-phosphate => 1-Acyl-sn-glycerol 3-phosphate. Acyl phosphate + sn-Glycerol 3-phosphate <=> 1-Acyl-sn-glycerol 3-phosphate + Orthophosphate (R12241, EC 2.3.1.275). Catalysed by acyl phosphate:glycerol-3-phosphate acyltransferase: plsY (DSCO28_31720).
- Phosphatidylserine => 2-Acyl-sn-glycero-3-phosphoserine. Phosphatidylserine + H2O <=> 2-Acyl-sn-glycero-3-phosphoserine + Fatty acid (R04034, EC 3.1.1.32). Catalysed by phospholipase A1/A2: DSCO28_14900, DSCO28_32560, DSCO28_49310.
- Phosphatidylethanolamine => 1-Acyl-sn-glycero-3-phosphoethanolamine. Phosphatidylethanolamine + H2O <=> 1-Acyl-sn-glycero-3-phosphoethanolamine + Fatty acid (R02053, EC 3.1.1.4). Catalysed by phospholipase A1/A2: DSCO28_14900, DSCO28_32560, DSCO28_49310.
- sn-Glycero-3-phosphoethanolamine => Ethanolamine + sn-Glycerol 3-phosphate. sn-Glycero-3-phosphoethanolamine + H2O <=> Ethanolamine + sn-Glycerol 3-phosphate (R01470, EC 3.1.4.46). Catalysed by glycerophosphoryl diester phosphodiesterase: DSCO28_24150, ugpQ, DSCO28_58780.
- Phosphatidylethanolamine => 2-Acyl-sn-glycero-3-phosphoethanolamine. Phosphatidylethanolamine + H2O <=> 2-Acyl-sn-glycero-3-phosphoethanolamine + Fatty acid (R02054, EC 3.1.1.32). Catalysed by phospholipase A1/A2: DSCO28_14900, DSCO28_32560, DSCO28_49310.
- CDP-diacylglycerol => Phosphatidylglycerophosphate. CDP-diacylglycerol + sn-Glycerol 3-phosphate <=> CMP + Phosphatidylglycerophosphate (R01801, EC 2.7.8.5). Catalysed by CDP-diacylglycerol---glycerol-3-phosphate 3-phosphatidyltransferase: pgsA (DSCO28_23060).
- Phosphatidylglycerophosphate => Phosphatidylglycerol. Phosphatidylglycerophosphate + H2O <=> Phosphatidylglycerol + Orthophosphate (R02029, EC 3.1.3.27). Catalysed by phosphatidylglycerophosphatase A: pgpA (DSCO28_00620).
- Phosphatidylglycerol => Cardiolipin. 2 Phosphatidylglycerol <=> Cardiolipin + Glycerol (R07390, EC 2.7.8.-). Catalysed by cardiolipin synthase A/B: clsB_1 (DSCO28_37140), clsB_2 (DSCO28_37730), clsA (DSCO28_42330).

Modules complete in this genome
- Phosphatidylethanolamine (PE) biosynthesis, PA => PS => PE (M00093)
